DTTP biosynthesis in Algoriphagus formosus

Class: Pyrimidine metabolism. Proteins placed by automatic annotation (unreviewed entries).

Member: thymidylate synthase (EC 2.1.1.45). Genes: thyA (E1898_05375, A0A4R5V5P2)
  dUMP + (6R)-5,10-methylene-5,6,7,8-tetrahydrofolate = 7,8-dihydrofolate + dTMP [RHEA:12104]
